beta-Lactam resistance - Anoxybacillus ayderensis
KEGG pathway aayd01501
Organism: Anoxybacillus ayderensis (Prokaryotes > Bacteria > Bacilli > Anoxybacillus)
Projected from a reference pathway through KEGG orthologs, so not all of it need apply to this organism.
Only part of this genome's gene assignments is listed here.
Class: Human Diseases > Drug resistance: antimicrobial

## Interactions and regulation (reference wiring, genes placed by orthology)
* beta-Lactam antibiotics inhibits B379_13610 [mrcA], B379_10130 [pbp1b] and B379_07850 [acrB].
* beta-Lactam antibiotics indirectly activates B379_03145 [oppA] group (B379_03145 [oppA], B379_03140 [oppB], B379_03135 [oppC], B379_03130 [oppD], B379_13995 [oppD], B379_03125 [oppF]).

## Genes
* B379_10130: penicillin-binding protein 1B [K03693]
* B379_13610: penicillin-binding protein 1A [K05366; EC 2.4.99.28, 3.4.16.4]
* B379_03125: peptide ABC transporter ATP-binding protein [K10823]
* B379_03145: ABC transporter substrate-binding protein [K15580]
* B379_03140: ABC transporter permease [K15581]
* B379_03135: ABC transporter permease [K15582]
* B379_03130: ABC transporter ATP-binding protein [K15583]
* B379_13995: ABC transporter ATP-binding protein [K15583]
* B379_07850: AcrB/AcrD/AcrF family protein [K18138]
